Organism: Halalkalibacter akibai JCM 9157. Proteins placed by automatic annotation (unreviewed entries).

Sub-pathway: NH(3) and pyruvate from L-alanine
Step 1 of 1: alanine dehydrogenase (EC 1.4.1.1). Genes: JCM9157_1796 (W4QRI5)
  L-alanine + NAD(+) + H2O = pyruvate + NH4(+) + NADH + H(+) [RHEA:18405]

Pathway: L-alanine degradation via dehydrogenase pathway (amino-acid degradation) in Halalkalibacter akibai JCM 9157.
